Methane metabolism - Candidatus Rickettsiella viridis
KEGG pathway rvi00680
Organism: Candidatus Rickettsiella viridis (Prokaryotes > Bacteria > other Gammaproteobacteria > Rickettsiella)
Derived from the reference map by orthology, which does not show that the pathway is active here.
Class: Metabolism > Energy metabolism

Methane is metabolized principally by methanotrophs and methanogens in the global carbon cycle. Methanotrophs consume methane as the only source of carbon, while methanogens produce methane as a metabolic byproduct. Methylotrophs, which are microorganisms that can obtain energy for growth by oxidizing one-carbon compounds, such as methanol and methane, are situated between methanotrophs and methanogens. Methanogens can obtain energy for growth by converting a limited number of substrates to methane under anaerobic conditions. Three types of methanogenic pathways are known: CO2 to methane, methanol to methane, and acetate to methane. Methanogens use 2-mercaptoethanesulfonate (CoM; coenzyme M) as the terminal methyl carrier in methanogenesis and have four enzymes for CoM biosynthesis. Coenzyme B-Coenzyme M heterodisulfide reductase (Hdr), requiring for the final reaction steps of methanogenic pathway, is divided into two types: cytoplasmic HdrABC in most methanogens and membrane-bound HdrED in Methanosarcina species. In methanotrophs and methyltrophs methane is oxidized to form formaldehyde, which is at the diverging point for further oxidation to CO2 for energy source and assimilation for biosynthesis. There are three pathways that convert formaldehyde to C2 or C3 compounds: serine pathway, ribulose monophosphate pathway, and xylulose monophosphate pathway. The first two pathways are found in prokaryotes and the third is found in yeast. As a special case of methylotrophs, various amines can be used as carbon sources in trimethylamine metabolism.

Reactions
- Glycine => L-Serine. 5,10-Methylenetetrahydrofolate + Glycine + H2O <=> Tetrahydrofolate + L-Serine (R00945, EC 2.1.2.1). Catalysed by glycine hydroxymethyltransferase: glyA (RVIR1_04110).
- 2-Phospho-D-glycerate <=> Phosphoenolpyruvate. 2-Phospho-D-glycerate <=> Phosphoenolpyruvate + H2O (R00658, EC 4.2.1.11). Catalysed by enolase 1/2/3: eno (RVIR1_04290).
- Oxaloacetate => (S)-Malate. (S)-Malate + NAD+ <=> Oxaloacetate + NADH + H+ (R00342, EC 1.1.1.37). Catalysed by malate dehydrogenase: mdh (RVIR1_02850).
- (2R)-3-Sulfolactate => 3-Sulfopyruvate. (2R)-3-Sulfolactate + NAD+ <=> 3-Sulfopyruvate + NADH + H+ (R07136, EC 1.1.1.37). Catalysed by malate dehydrogenase: mdh.
- Glycerone phosphate <=> D-Fructose 1,6-bisphosphate. D-Fructose 1,6-bisphosphate <=> Glycerone phosphate + D-Glyceraldehyde 3-phosphate (R01068, EC 4.1.2.13). Catalysed by fructose-bisphosphate aldolase, class I: fbaB (RVIR1_00320).
- D-Fructose 6-phosphate => D-Fructose 1,6-bisphosphate. ATP + D-Fructose 6-phosphate <=> ADP + D-Fructose 1,6-bisphosphate (R00756, EC 2.7.1.11). Catalysed by ATP-dependent phosphofructokinase / diphosphate-dependent phosphofructokinase: pfkA (RVIR1_03110).
- L-Serine => 5,10-Methylenetetrahydromethanopterin. L-Serine + 5,6,7,8-Tetrahydromethanopterin <=> 5,10-Methylenetetrahydromethanopterin + Glycine + H2O (R09099, EC 2.1.2.1). Catalysed by glycine hydroxymethyltransferase: glyA.
- 2-Phospho-D-glycerate <=> 3-Phospho-D-glycerate (R01518, EC 5.4.2.12). Catalysed by 2,3-bisphosphoglycerate-independent phosphoglycerate mutase: gpmI (RVIR1_10190).

Compounds on the reference map, across all species
CO2; Pyruvate; Acetyl-CoA; Acetate; Oxaloacetate; Glycine; Glyoxylate; Formate; L-Serine; Formaldehyde; Phosphoenolpyruvate; L-Tyrosine; D-Fructose 6-phosphate; Tetrahydrofolate; Glycerone phosphate; D-Glyceraldehyde 3-phosphate; Methanol; 5,10-Methylenetetrahydrofolate; (S)-Malate; Hydroxypyruvate; Glycerone; 3-Phospho-D-glycerate; D-Ribulose 5-phosphate; Methylamine; Acetyl phosphate; D-Xylulose 5-phosphate; CO; D-Glycerate; 2-Oxoadipate; D-Fructose 1,6-bisphosphate; Tyramine; Dimethylamine; Trimethylamine; Sulfoacetaldehyde; 2-Phospho-D-glycerate; Methanofuran; Coenzyme F420; Formylmethanofuran; O-Phospho-L-serine; S-Formylglutathione; N-Methyl-L-glutamate; Reduced coenzyme F420; Trimethylamine N-oxide; 5,6,7,8-Tetrahydromethanopterin; 5-Formyl-5,6,7,8-tetrahydromethanopterin; Methane; 3-Phosphonooxypyruvate; Coenzyme M; 2-(Methylthio)ethanesulfonate; 5,10-Methenyltetrahydromethanopterin; L-Malyl-CoA; 5,10-Methylenetetrahydromethanopterin; 5-Methyl-5,6,7,8-tetrahydromethanopterin; Coenzyme B; 5-Amino-6-(1-D-ribitylamino)uracil; Coenzyme M 7-mercaptoheptanoylthreonine-phosphate heterodisulfide; 3-Sulfopyruvate; D-arabino-Hex-3-ulose 6-phosphate; (2R)-O-Phospho-3-sulfolactate; (2R)-3-Sulfolactate; S-(Hydroxymethyl)glutathione; (R)-(Homo)2-citrate; 2-Oxopimelate; 2-Oxosuberate; 7-Oxoheptanoic acid; 7-Mercaptoheptanoic acid; 7-Mercaptoheptanoylthreonine; (-)-threo-Iso(homo)2-citrate; (R)-(Homo)3-citrate; (-)-threo-Iso(homo)3-citrate; 5-Methyl-H4SPT; Tetrahydrosarcinapterin; Coenzyme F420-3; Coenzyme F420-1; Coenzyme F420-0; 7,8-Didemethyl-8-hydroxy-5-deazariboflavin; (2S)-Lactyl-2-diphospho-5'-guanosine; (2S)-2-Phospholactate; cis-(Homo)2-aconitate; cis-(Homo)3-aconitate; gamma-Glutamyltyramine; (5-Formylfuran-3-yl)methyl phosphate; [5-(Aminomethyl)furan-3-yl]methyl phosphate; [5-(Aminomethyl)furan-3-yl]methyl diphosphate; (4-{4-[2-(gamma-L-Glutamylamino)ethyl]phenoxymethyl}furan-2-yl)methanamine; 5-Amino-5-(4-hydroxybenzyl)-6-(D-ribitylimino)-5,6-dihydrouracil; Dehydro coenzyme F420-0; Enolpyruvoyl-2-diphospho-5'-guanosine

Related pathways
- Glycolysis / Gluconeogenesis; Pentose phosphate pathway; Glycine, serine and threonine metabolism; Lysine biosynthesis; Glyoxylate and dicarboxylate metabolism; Other carbon fixation pathways; Riboflavin metabolism; Folate biosynthesis; Nitrogen metabolism
